Toluene degradation - Streptomyces solicathayae
KEGG pathway ssli00623
Organism: Streptomyces solicathayae (Prokaryotes > Bacteria > Actinomycetota > Streptomyces)
Projected from a reference pathway through KEGG orthologs, so not all of it need apply to this organism.
Only part of this genome's gene assignments is listed here.
Class: Metabolism > Xenobiotics biodegradation and metabolism

Reactions:
- 3-Chloro-2-methyldienelactone => 3-Chloro-2-methylmaleylacetate. 3-Chloro-2-methyldienelactone + H2O <=> 3-Chloro-2-methylmaleylacetate (R09220, EC 3.1.1.45). Catalysed by carboxymethylenebutenolidase: R2D22_03170.
- 2-Chloro-5-methyl-cis-dienelactone => 2-Chloro-5-methylmaleylacetate. 2-Chloro-5-methyl-cis-dienelactone + H2O <=> 2-Chloro-5-methylmaleylacetate (R09222, EC 3.1.1.45). Catalysed by carboxymethylenebutenolidase: R2D22_03170.
